AGORA2 Clostridium hylemonae DSM 15053: Glycerophospholipid metabolism (part 1 of 2)
Organism: Clostridium hylemonae DSM 15053
166 reactions and 29 genes.

1. 14-methyl-hexa-decanoyl-ACP[acyl-carrier-protein] transferase (AIHPDCOATA), EC 2.3.1.180
   14-methyl-hexa-decanoyl-ACP + CoA <-> acyl carrier protein + fa12coa,Anteiso-C17:0 CoA Anteisoheptadecanoyl-CoA  (cytosol)
   Genes: 553973.6.peg.1103

2. 2-methylbutanoyl-CoA[acyl-carrier-protein] transferase (2MBCOATA), EC 2.3.1.180
   2-methylbutanoyl-CoA(4-) + acyl carrier protein <-> 2-methylbutanoyl-ACP,2-methylbutyryl-ACP + CoA  (cytosol)
   Genes: 553973.6.peg.1103

3. 12-methyl-tetra-decanoyl-ACP[acyl-carrier-protein] transferase (AIPDCOATA), EC 2.3.1.180
   12-methyl-tetra-decanoyl-ACP + CoA <-> acyl carrier protein + fa4coa,Anteiso-C15:0 CoA Anteisopentadecanoyl-CoA  (cytosol)
   Genes: 553973.6.peg.1103

4. 2-methylpropionyl-CoA[acyl-carrier-protein] transferase (IBCOATA), EC 2.3.1.180
   acyl carrier protein + isobutyryl-CoA(4-) <-> 2-methylpropionyl-ACP,isobutyryl-ACP + CoA  (cytosol)
   Genes: 553973.6.peg.1103

5. 14-methyl-pentadecanoyl-ACP[acyl-carrier-protein] transferase (IHDCOATA), EC 2.3.1.180
   14-methyl-pentadecanoyl-ACP + CoA <-> acyl carrier protein + fa6coa,Iso-C16:0 CoA Isohexadecanoyl-CoA  (cytosol)
   Genes: 553973.6.peg.1103

6. 15-methyl-hexa-decanoyl-ACP[acyl-carrier-protein] transferase (IHPDCOATA), EC 2.3.1.180
   15-methyl-hexa-decanoyl-ACP + CoA <-> acyl carrier protein + fa11coa, Iso-C17:0 CoA Isoheptadecanoyl-CoA  (cytosol)
   Genes: 553973.6.peg.1103

7. 13-methyl-tetra-decanoyl-ACP[acyl-carrier-protein] transferase (IPDCOATA), EC 2.3.1.180
   13-methyl-tetra-decanoyl-ACP + CoA <-> acyl carrier protein + fa3coa,Iso-C15:0 CoA Isopentadecanoyl-CoA  (cytosol)
   Genes: 553973.6.peg.1103

8. 12-methyl-tridecanoyl-ACP[acyl-carrier-protein] transferase (ITDCOATA), EC 2.3.1.180
   12-methyl-tridecanoyl-ACP + CoA <-> acyl carrier protein + fa1coa,Iso-C14:0 CoA Isotetradecanoyl-CoA  (cytosol)
   Genes: 553973.6.peg.1103

9. 3-methylbutanoyl-CoA[acyl-carrier-protein] transferase (IVCOATA), EC 2.3.1.180
   acyl carrier protein + Isovaleryl-CoA <-> 3-methylbutanoyl-ACP,isovaleryl-ACP + CoA  (cytosol)
   Genes: 553973.6.peg.1103

10. hexadecanoyl-ACP[acyl-carrier-protein] transferase (PMTCOATA), EC 2.3.1.180
   CoA + Palmitoyl-ACP (n-C16:0ACP) <-> acyl carrier protein + Palmitoyl-CoA (n-C16:0CoA)  (cytosol)
   Genes: 553973.6.peg.1103

11. stearyl-ACP[acyl-carrier-protein] transferase (STCOATA), EC 2.3.1.180
   CoA + Octadecanoyl-ACP (n-C18:0ACP) <-> acyl carrier protein + Stearoyl-CoA (n-C18:0CoA)  (cytosol)
   Genes: 553973.6.peg.1103

12. tetradecanoyl-ACP[acyl-carrier-protein] transferase (TDCOATA), EC 2.3.1.180
   CoA + Myristoyl-ACP (n-C14:0ACP) <-> acyl carrier protein + Tetradecanoyl-CoA (n-C14:0CoA)  (cytosol)
   Genes: 553973.6.peg.1103

13. myristoyl-1-acylglycerol-3-phosphate O-acyltransferase (ACOAAGPAT140), EC 2.3.1.51
   1-tetradecanoyl-sn-glycerol 3-phosphate + Tetradecanoyl-CoA (n-C14:0CoA) -> CoA + 1,2-ditetradecanoyl-sn-glycerol 3-phosphate  (cytosol)
   Genes: 553973.6.peg.1945 or 553973.6.peg.3296

14. CDP-diacylglycerol synthetase (n-C14:0) (DASYN140), EC 2.7.7.41
   CTP + H+ + 1,2-ditetradecanoyl-sn-glycerol 3-phosphate -> CDP-1,2-ditetradecanoylglycerol + Diphosphate  (cytosol)
   Genes: 553973.6.peg.1981

15. Phosphatidylglycerol synthase (n-C14:0) (PGSA140), EC 2.7.8.5
   CDP-1,2-ditetradecanoylglycerol + Glycerol 3-phosphate -> CMP + H+ + Phosphatidylglycerophosphate (ditetradecanoyl, n-C14:0)  (cytosol)
   Genes: 553973.6.peg.2097

16. Phosphatidylserine syntase (n-C14:0) (PSSA140), EC 2.7.8.8
   CDP-1,2-ditetradecanoylglycerol + L-serine -> CMP + H+ + phosphatidylserine (ditetradecanoyl, n-C14:0)  (cytosol)
   Genes: 553973.6.peg.2902

17. Phosphatidylserine decarboxylase (n-C14:0) (PSD140), EC 4.1.1.65
   H+ + phosphatidylserine (ditetradecanoyl, n-C14:0) -> CO2 + phosphatidylethanolamine (ditetradecanoyl, n-C14:0)  (cytosol)
   Genes: 553973.6.peg.2901

18. stearoyl-1-acylglycerol-3-phosphate O-acyltransferase (ACOAAGPAT180), EC 2.3.1.51
   1-octadecanoyl-sn-glycerol 3-phosphate + Stearoyl-CoA (n-C18:0CoA) -> CoA + 1,2-dioctadecanoyl-sn-glycerol 3-phosphate  (cytosol)
   Genes: 553973.6.peg.1945 or 553973.6.peg.3296

19. CDP-diacylglycerol synthetase (n-C18:0) (DASYN180), EC 2.7.7.41
   CTP + H+ + 1,2-dioctadecanoyl-sn-glycerol 3-phosphate -> CDP-1,2-dioctadecanoylglycerol + Diphosphate  (cytosol)
   Genes: 553973.6.peg.1981

20. Phosphatidylglycerol synthase (n-C18:0) (PGSA180), EC 2.7.8.5
   CDP-1,2-dioctadecanoylglycerol + Glycerol 3-phosphate -> CMP + H+ + Phosphatidylglycerophosphate (dioctadecanoyl, n-C18:0)  (cytosol)
   Genes: 553973.6.peg.2097

21. Phosphatidylserine syntase (n-C18:0) (PSSA180), EC 2.7.8.8
   CDP-1,2-dioctadecanoylglycerol + L-serine -> CMP + H+ + phosphatidylserine (dioctadecanoyl, n-C18:0)  (cytosol)
   Genes: 553973.6.peg.2902

22. Phosphatidylserine decarboxylase (n-C18:0) (PSD180), EC 4.1.1.65
   H+ + phosphatidylserine (dioctadecanoyl, n-C18:0) -> CO2 + phosphatidylethanolamine (dioctadecanoyl, n-C18:0)  (cytosol)
   Genes: 553973.6.peg.2901

23. palmitoyl-1-acylglycerol-3-phosphate O-acyltransferase (ACOAAGPAT160), EC 2.3.1.51
   1-hexadecanoyl-sn-glycerol 3-phosphate + Palmitoyl-CoA (n-C16:0CoA) -> CoA + 1,2-dihexadecanoyl-sn-glycerol 3-phosphate  (cytosol)
   Genes: 553973.6.peg.1945 or 553973.6.peg.3296

24. CDP-diacylglycerol synthetase (n-C16:0) (DASYN160), EC 2.7.7.41
   CTP + H+ + 1,2-dihexadecanoyl-sn-glycerol 3-phosphate -> CDP-1,2-dihexadecanoylglycerol + Diphosphate  (cytosol)
   Genes: 553973.6.peg.1981

25. Phosphatidylglycerol synthase (n-C16:0) (PGSA160), EC 2.7.8.5
   CDP-1,2-dihexadecanoylglycerol + Glycerol 3-phosphate -> CMP + H+ + Phosphatidylglycerophosphate (dihexadecanoyl, n-C16:0)  (cytosol)
   Genes: 553973.6.peg.2097

26. Phosphatidylserine syntase (n-C16:0) (PSSA160), EC 2.7.8.8
   CDP-1,2-dihexadecanoylglycerol + L-serine -> CMP + H+ + phosphatidylserine (dihexadecanoyl, n-C16:0)  (cytosol)
   Genes: 553973.6.peg.2902

27. Phosphatidylserine decarboxylase (n-C16:0) (PSD160), EC 4.1.1.65
   H+ + phosphatidylserine (dihexadecanoyl, n-C16:0) -> CO2 + phosphatidylethanolamine (dihexadecanoyl, n-C16:0)  (cytosol)
   Genes: 553973.6.peg.2901

28. isotetradecanoyl-1-acylglycerol-3-phosphate O-acyltransferase (ACOAAGPATI14), EC 2.3.1.51
   1-isotetradecanoyl-sn-glycerol 3-phosphate (12-methyl-tridecanoyl, iso-C14) + fa1coa,Iso-C14:0 CoA Isotetradecanoyl-CoA -> CoA + H+ + 1,2-diisotetradecanoyl-sn-glycerol 3-phosphate (12-methyl-tridecanoyl, iso-C14)  (cytosol)
   Genes: 553973.6.peg.1945 or 553973.6.peg.3296

29. isotetradecanoyl-phosphatidate cytidylyltransferase (DASYNI14), EC 2.7.7.41
   CTP + H+ + 1,2-diisotetradecanoyl-sn-glycerol 3-phosphate (12-methyl-tridecanoyl, iso-C14) -> CDP-1,2-diisotetradecanoylglycerol (12-methyl-tridecanoyl, iso-C14) + Diphosphate  (cytosol)
   Genes: 553973.6.peg.1981

30. isotetradecanoyl-CDPdiacylglycerolsn-glycerol-3-phosphate 3-phosphatidyltransferase (PGSAI14), EC 2.7.8.5
   CDP-1,2-diisotetradecanoylglycerol (12-methyl-tridecanoyl, iso-C14) + Glycerol 3-phosphate -> CMP + H+ + Phosphatidylglycerophosphate (12-methyltridecanoyl, iso-C14)  (cytosol)
   Genes: 553973.6.peg.2097

31. isotetradecanoyl-CDPdiacylglycerol-serine O-phosphatidyltransferase (PSSAI14), EC 2.7.8.8
   CDP-1,2-diisotetradecanoylglycerol (12-methyl-tridecanoyl, iso-C14) + L-serine -> CMP + H+ + Phosphatidylserine (12-methyl-tridecanoyl, iso-C14)  (cytosol)
   Genes: 553973.6.peg.2902

32. isotetradecanoyl-phosphatidylserine decarboxylase (PSDI14), EC 4.1.1.65
   H+ + Phosphatidylserine (12-methyl-tridecanoyl, iso-C14) -> CO2 + Phosphatidylethanolamine (12-methyl-tridecanoyl, iso-C14)  (cytosol)
   Genes: 553973.6.peg.2901

33. isotetradecanoyl-glycerol-3-phosphate O-acyltransferase (G3PATI14), EC 2.3.1.15
   Glycerol 3-phosphate + H+ + fa1coa,Iso-C14:0 CoA Isotetradecanoyl-CoA -> 1-isotetradecanoyl-sn-glycerol 3-phosphate (12-methyl-tridecanoyl, iso-C14) + CoA  (cytosol)
   Genes: 553973.6.peg.2068 and 553973.6.peg.2371

34. isopentadecanoyl-1-acylglycerol-3-phosphate O-acyltransferase (ACOAAGPATI15), EC 2.3.1.51
   1-isopentadecanoyl-sn-glycerol 3-phosphate (13-methyl-tetradecanoyl, iso-C15) + fa3coa,Iso-C15:0 CoA Isopentadecanoyl-CoA -> CoA + H+ + 1,2-diisopentadecanoyl-sn-glycerol 3-phosphate (13-methyl-tetradecanoyl, iso-C15)  (cytosol)
   Genes: 553973.6.peg.1945 or 553973.6.peg.3296

35. isopentadecanoyl-phosphatidate cytidylyltransferase (DASYNI15), EC 2.7.7.41
   CTP + H+ + 1,2-diisopentadecanoyl-sn-glycerol 3-phosphate (13-methyl-tetradecanoyl, iso-C15) -> CDP-1,2-diisopentadecanoylglycerol (13-methyl-tetradecanoyl, iso-C15) + Diphosphate  (cytosol)
   Genes: 553973.6.peg.1981

36. isopentadecanoyl-CDPdiacylglycerolsn-glycerol-3-phosphate 3-phosphatidyltransferase (PGSAI15), EC 2.7.8.5
   CDP-1,2-diisopentadecanoylglycerol (13-methyl-tetradecanoyl, iso-C15) + Glycerol 3-phosphate -> CMP + H+ + Phosphatidylglycerophosphate (13-methyltetradecanoyl, iso-C15)  (cytosol)
   Genes: 553973.6.peg.2097

37. isopentadecanoyl-CDPdiacylglycerol-serine O-phosphatidyltransferase (PSSAI15), EC 2.7.8.8
   CDP-1,2-diisopentadecanoylglycerol (13-methyl-tetradecanoyl, iso-C15) + L-serine -> CMP + H+ + Phosphatidylserine (13-methyl-tetradecanoyl, iso-C15)  (cytosol)
   Genes: 553973.6.peg.2902

38. isopentadecanoyl-phosphatidylserine decarboxylase (PSDI15), EC 4.1.1.65
   H+ + Phosphatidylserine (13-methyl-tetradecanoyl, iso-C15) -> CO2 + Phosphatidylethanolamine (13-methyl-tetradecanoyl, iso-C15)  (cytosol)
   Genes: 553973.6.peg.2901

39. isopentadecanoyl-glycerol-3-phosphate O-acyltransferase (G3PATI15), EC 2.3.1.15
   Glycerol 3-phosphate + H+ + fa3coa,Iso-C15:0 CoA Isopentadecanoyl-CoA -> 1-isopentadecanoyl-sn-glycerol 3-phosphate (13-methyl-tetradecanoyl, iso-C15) + CoA  (cytosol)
   Genes: 553973.6.peg.2068 and 553973.6.peg.2371

40. isoheptadecanoyl-1-acylglycerol-3-phosphate O-acyltransferase (ACOAAGPATI17), EC 2.3.1.51
   1-isoheptadecanoyl-sn-glycerol 3-phosphate (15-methyl-hexadecanoyl, iso-C17) + fa11coa, Iso-C17:0 CoA Isoheptadecanoyl-CoA -> CoA + 1,2-diisoheptadecanoyl-sn-glycerol 3-phosphate (15-methyl-hexadecanoyl, iso-C17)  (cytosol)
   Genes: 553973.6.peg.1945 or 553973.6.peg.3296

41. isoheptadecanoyl-phosphatidate cytidylyltransferase (DASYNI17), EC 2.7.7.41
   CTP + H+ + 1,2-diisoheptadecanoyl-sn-glycerol 3-phosphate (15-methyl-hexadecanoyl, iso-C17) -> CDP-1,2-diisoheptadecanoylglycerol (15-methyl-hexadecanoyl, iso-C17) + Diphosphate  (cytosol)
   Genes: 553973.6.peg.1981

42. isoheptadecanoyl-CDPdiacylglycerolsn-glycerol-3-phosphate 3-phosphatidyltransferase (PGSAI17), EC 2.7.8.5
   CDP-1,2-diisoheptadecanoylglycerol (15-methyl-hexadecanoyl, iso-C17) + Glycerol 3-phosphate -> CMP + H+ + Phosphatidylglycerophosphate (15-methyl-hexadecanoyl, iso-C17)  (cytosol)
   Genes: 553973.6.peg.2097

43. isoheptadecanoyl-CDPdiacylglycerol-serine O-phosphatidyltransferase (PSSAI17), EC 2.7.8.8
   CDP-1,2-diisoheptadecanoylglycerol (15-methyl-hexadecanoyl, iso-C17) + L-serine -> CMP + H+ + Phosphatidylserine (15-methyl-hexadecanoyl, iso-C17)  (cytosol)
   Genes: 553973.6.peg.2902

44. isoheptadecanoyl-phosphatidylserine decarboxylase (PSDI17), EC 4.1.1.65
   H+ + Phosphatidylserine (15-methyl-hexadecanoyl, iso-C17) -> CO2 + Phosphatidylethanolamine (15-methyl-hexadecanoyl, iso-C17)  (cytosol)
   Genes: 553973.6.peg.2901

45. isoheptadecanoyl-glycerol-3-phosphate O-acyltransferase (G3PATI17), EC 2.3.1.15
   Glycerol 3-phosphate + fa11coa, Iso-C17:0 CoA Isoheptadecanoyl-CoA -> 1-isoheptadecanoyl-sn-glycerol 3-phosphate (15-methyl-hexadecanoyl, iso-C17) + CoA  (cytosol)
   Genes: 553973.6.peg.2068 and 553973.6.peg.2371

46. isohexadecanoyl-1-acylglycerol-3-phosphate O-acyltransferase (ACOAAGPATI16), EC 2.3.1.51
   1-isohexadecanoyl-sn-glycerol 3-phosphate (14-methyl-pentadecanoyl, iso-C16) + fa6coa,Iso-C16:0 CoA Isohexadecanoyl-CoA -> CoA + H+ + 1,2-diisohexadecanoyl-sn-glycerol 3-phosphate (14-methyl-pentadecanoyl, iso-C16)  (cytosol)
   Genes: 553973.6.peg.1945 or 553973.6.peg.3296

47. isohexadecanoyl-phosphatidate cytidylyltransferase (DASYNI16), EC 2.7.7.41
   CTP + H+ + 1,2-diisohexadecanoyl-sn-glycerol 3-phosphate (14-methyl-pentadecanoyl, iso-C16) -> CDP-1,2-diisohexadecanoylglycerol (14-methyl-pentadecanoyl, iso-C16) + Diphosphate  (cytosol)
   Genes: 553973.6.peg.1981

48. isohexadecanoyl-CDPdiacylglycerolsn-glycerol-3-phosphate 3-phosphatidyltransferase (PGSAI16), EC 2.7.8.5
   CDP-1,2-diisohexadecanoylglycerol (14-methyl-pentadecanoyl, iso-C16) + Glycerol 3-phosphate -> CMP + H+ + Phosphatidylglycerophosphate (14-methylpentadecanoyl, iso-C16)  (cytosol)
   Genes: 553973.6.peg.2097

49. isohexadecanoyl-CDPdiacylglycerol-serine O-phosphatidyltransferase (PSSAI16), EC 2.7.8.8
   CDP-1,2-diisohexadecanoylglycerol (14-methyl-pentadecanoyl, iso-C16) + L-serine -> CMP + H+ + Phosphatidylserine (14-methyl-pentadecanoyl, iso-C16)  (cytosol)
   Genes: 553973.6.peg.2902

50. isohexadecanoyl-phosphatidylserine decarboxylase (PSDI16), EC 4.1.1.65
   H+ + Phosphatidylserine (14-methyl-pentadecanoyl, iso-C16) -> CO2 + Phosphatidylethanolamine (14-methyl-pentadecanoyl, iso-C16)  (cytosol)
   Genes: 553973.6.peg.2901

51. isohexadecanoyl-glycerol-3-phosphate O-acyltransferase (G3PATI16), EC 2.3.1.15
   Glycerol 3-phosphate + H+ + fa6coa,Iso-C16:0 CoA Isohexadecanoyl-CoA -> 1-isohexadecanoyl-sn-glycerol 3-phosphate (14-methyl-pentadecanoyl, iso-C16) + CoA  (cytosol)
   Genes: 553973.6.peg.2068 and 553973.6.peg.2371

52. anteisopentadecanoyl-1-acylglycerol-3-phosphate O-acyltransferase (ACOAAGPATAI15), EC 2.3.1.51
   1-anteisopentadecanoyl-sn-glycerol 3-phosphate (12-methyl-tetradecanoyl, anteiso-C15) + fa4coa,Anteiso-C15:0 CoA Anteisopentadecanoyl-CoA -> CoA + H+ + 1,2-dianteisopentadecanoyl-sn-glycerol 3-phosphate (12-methyl-tetradecanoyl, anteiso-C15)  (cytosol)
   Genes: 553973.6.peg.1945 or 553973.6.peg.3296

53. anteisopentadecanoyl-phosphatidate cytidylyltransferase (DASYNAI15), EC 2.7.7.41
   CTP + H+ + 1,2-dianteisopentadecanoyl-sn-glycerol 3-phosphate (12-methyl-tetradecanoyl, anteiso-C15) -> CDP-1,2-dianteisopentadecanoylglycerol (12-methyl-tetradecanoyl, anteiso-C15) + Diphosphate  (cytosol)
   Genes: 553973.6.peg.1981

54. anteisopentadecanoyl-CDPdiacylglycerolsn-glycerol-3-phosphate 3-phosphatidyltransferase (PGSAAI15), EC 2.7.8.5
   CDP-1,2-dianteisopentadecanoylglycerol (12-methyl-tetradecanoyl, anteiso-C15) + Glycerol 3-phosphate -> CMP + H+ + Phosphatidylglycerophosphate (12-methyl-tetradecanoyl, anteiso-C15)  (cytosol)
   Genes: 553973.6.peg.2097

55. anteisopentadecanoyl-CDPdiacylglycerol-serine O-phosphatidyltransferase (PSSAAI15), EC 2.7.8.8
   CDP-1,2-dianteisopentadecanoylglycerol (12-methyl-tetradecanoyl, anteiso-C15) + L-serine -> CMP + H+ + Phosphatidylserine (12-methyl-tetradecanoyl, anteiso-C15)  (cytosol)
   Genes: 553973.6.peg.2902

56. anteisopentadecanoyl-phosphatidylserine decarboxylase (PSDAI15), EC 4.1.1.65
   H+ + Phosphatidylserine (12-methyl-tetradecanoyl, anteiso-C15) -> CO2 + Phosphatidylethanolamine (12-methyl-tetradecanoyl, anteiso-C15)  (cytosol)
   Genes: 553973.6.peg.2901

57. anteisopentadecanoyl-glycerol-3-phosphate O-acyltransferase (G3PATAI15), EC 2.3.1.15
   fa4coa,Anteiso-C15:0 CoA Anteisopentadecanoyl-CoA + Glycerol 3-phosphate + H+ -> 1-anteisopentadecanoyl-sn-glycerol 3-phosphate (12-methyl-tetradecanoyl, anteiso-C15) + CoA  (cytosol)
   Genes: 553973.6.peg.2068 and 553973.6.peg.2371

58. anteisoheptadecanoyl-1-acylglycerol-3-phosphate O-acyltransferase (ACOAAGPATAI17), EC 2.3.1.51
   1-anteisoheptadecanoyl-sn-glycerol 3-phosphate (14-methyl-hexadecanoyl, anteiso-C17) + fa12coa,Anteiso-C17:0 CoA Anteisoheptadecanoyl-CoA -> CoA + 1,2-dianteisoheptadecanoyl-sn-glycerol 3-phosphate (14-methyl-hexadecanoyl, anteiso-C17)  (cytosol)
   Genes: 553973.6.peg.1945 or 553973.6.peg.3296

59. anteisoheptadecanoyl-phosphatidate cytidylyltransferase (DASYNAI17), EC 2.7.7.41
   CTP + H+ + 1,2-dianteisoheptadecanoyl-sn-glycerol 3-phosphate (14-methyl-hexadecanoyl, anteiso-C17) -> CDP-1,2-dianteisoheptadecanoylglycerol (14-methyl-hexadecanoyl, anteiso-C17) + Diphosphate  (cytosol)
   Genes: 553973.6.peg.1981

60. anteisoheptadecanoyl-CDPdiacylglycerolsn-glycerol-3-phosphate 3-phosphatidyltransferase (PGSAAI17), EC 2.7.8.5
   CDP-1,2-dianteisoheptadecanoylglycerol (14-methyl-hexadecanoyl, anteiso-C17) + Glycerol 3-phosphate -> CMP + H+ + Phosphatidylglycerophosphate (14-methyl-hexadecanoyl, anteiso-C17)  (cytosol)
   Genes: 553973.6.peg.2097

61. anteisoheptadecanoyl-CDPdiacylglycerol-serine O-phosphatidyltransferase (PSSAAI17), EC 2.7.8.8
   CDP-1,2-dianteisoheptadecanoylglycerol (14-methyl-hexadecanoyl, anteiso-C17) + L-serine -> CMP + H+ + Phosphatidylserine (14-methyl-hexadecanoyl, anteiso-C17)  (cytosol)
   Genes: 553973.6.peg.2902

62. anteisoheptadecanoyl-phosphatidylserine decarboxylase (PSDAI17), EC 4.1.1.65
   H+ + Phosphatidylserine (14-methyl-hexadecanoyl, anteiso-C17) -> CO2 + Phosphatidylethanolamine (14-methyl-hexadecanoyl, anteiso-C17)  (cytosol)
   Genes: 553973.6.peg.2901

63. anteisoheptadecanoyl-glycerol-3-phosphate O-acyltransferase (G3PATAI17), EC 2.3.1.15
   fa12coa,Anteiso-C17:0 CoA Anteisoheptadecanoyl-CoA + Glycerol 3-phosphate -> 1-anteisoheptadecanoyl-sn-glycerol 3-phosphate (14-methyl-hexadecanoyl, anteiso-C17) + CoA  (cytosol)
   Genes: 553973.6.peg.2068 and 553973.6.peg.2371

64. myristoyl-cardiolipin synthase (CLPNS140), EC 2.7.8.-
   2 Phosphatidylglycerol (ditetradecanoyl, n-C14:0) <-> cardiolipin (tetratetradecanoyl, n-C14:0) + Glycerol  (cytosol)
   Genes: 553973.6.peg.2669 or 553973.6.peg.3313

65. palmitoyl-cardiolipin synthase (CLPNS160), EC 2.7.8.-
   2 Phosphatidylglycerol (dihexadecanoyl, n-C16:0) <-> cardiolipin (tetrahexadecanoyl, n-C16:0) + Glycerol  (cytosol)
   Genes: 553973.6.peg.2669 or 553973.6.peg.3313

66. stearoyl-cardiolipin synthase (CLPNS180), EC 2.7.8.-
   2 Phosphatidylglycerol (dioctadecanoyl, n-C18:0) <-> cardiolipin (tetraoctadecanoyl, n-C18:0) + Glycerol  (cytosol)
   Genes: 553973.6.peg.2669 or 553973.6.peg.3313

67. anteisopentadecanoyl-cardiolipin synthase (CLPNSAI15), EC 2.7.8.-
   2 Phosphatidylglycerol (12-methyl-tetradecanoyl, anteiso-C15) <-> cardiolipin (12-methyl-tetradecanoyl, anteiso-C15) + Glycerol  (cytosol)
   Genes: 553973.6.peg.2669 or 553973.6.peg.3313

68. anteisoheptadecanoyl-cardiolipin synthase (CLPNSAI17), EC 2.7.8.-
   2 Phosphatidylglycerol (14-methyl-hexadecanoyl, anteiso-C17) <-> cardiolipin (14-methyl-hexadecanoyl, anteiso-C17) + Glycerol  (cytosol)
   Genes: 553973.6.peg.2669 or 553973.6.peg.3313

69. isotetradecanoyl-cardiolipin synthase (CLPNSI14), EC 2.7.8.-
   2 Phosphatidylglycerol (12-methyltridecanoyl, iso-C14) <-> cardiolipin (12-methyl-tridecanoyl, iso-C14) + Glycerol  (cytosol)
   Genes: 553973.6.peg.2669 or 553973.6.peg.3313

70. isopentadecanoyl-cardiolipin synthase (CLPNSI15), EC 2.7.8.-
   2 Phosphatidylglycerol (13-methyltetradecanoyl, iso-C15) <-> cardiolipin (13-methyl-tetradecanoyl, iso-C15) + Glycerol  (cytosol)
   Genes: 553973.6.peg.2669 or 553973.6.peg.3313

71. isohexadecanoyl-cardiolipin synthase (CLPNSI16), EC 2.7.8.-
   2 Phosphatidylglycerol (14-methylpentadecanoyl, iso-C16) <-> cardiolipin (14-methyl-pentadecanoyl, iso-C16) + Glycerol  (cytosol)
   Genes: 553973.6.peg.2669 or 553973.6.peg.3313

72. isoheptadecanoyl-cardiolipin synthase (CLPNSI17), EC 2.7.8.-
   2 Phosphatidylglycerol (15-methyl-hexadecanoyl, iso-C17) <-> cardiolipin (15-methyl-hexadecanoyl, iso-C17) + Glycerol  (cytosol)
   Genes: 553973.6.peg.2669 or 553973.6.peg.3313

73. Glycerol dehydrogenase (GLYCDx), EC 1.1.1.6
   Glycerol + NAD+ -> glycerone + H+ + NADH  (cytosol)
   Genes: 553973.6.peg.686

74. dihydroxyacetone kinase (DHAK), EC 2.7.1.29
   ATP + glycerone -> ADP + Dihydroxyacetone phosphate + H+  (cytosol)
   Genes: 553973.6.peg.1233 or (553973.6.peg.1260 and 553973.6.peg.1261) or 553973.6.peg.1297 or (553973.6.peg.1344 and 553973.6.peg.1345) or (553973.6.peg.1458 and 553973.6.peg.1459) or 553973.6.peg.1938 or 553973.6.peg.2561

75. Glycerol-3-Phosphate Dehydrogenase (NAD) (G3PD1), EC 1.1.1.94
   Glycerol 3-phosphate + NAD+ <-> Dihydroxyacetone phosphate + H+ + NADH  (cytosol)
   Genes: 553973.6.peg.2069

76. Glycerol Kinase (GLYK), EC 2.7.1.30
   ATP + Glycerol -> ADP + Glycerol 3-phosphate + H+  (cytosol)
   Genes: 553973.6.peg.1247 or 553973.6.peg.2962

77. glycerol-3-phosphate acyltransferase (C12:0) (G3PAT120), EC 2.3.1.15
   Dodecanoyl-ACP (n-C12:0ACP) + Glycerol 3-phosphate -> 1-acyl-sn-glycerol 3-phosphate(2-) + acyl carrier protein  (cytosol)
   Genes: 553973.6.peg.2068 and 553973.6.peg.2371

78. 1-tetradecanoyl-sn-glycerol 3-phosphate O-acyltransferase (n-C12:0) (AGPAT120), EC 2.3.1.51
   1-acyl-sn-glycerol 3-phosphate(2-) + Dodecanoyl-ACP (n-C12:0ACP) -> acyl carrier protein + 1,2-didodecanoyl-sn-glycerol 3-phosphate  (cytosol)
   Genes: 553973.6.peg.1945 or 553973.6.peg.3296

79. CDP-diacylglycerol synthetase (n-C12:0) (DASYN120), EC 2.7.7.41
   CTP + H+ + 1,2-didodecanoyl-sn-glycerol 3-phosphate -> CDP-1,2-didodecanoylglycerol + Diphosphate  (cytosol)
   Genes: 553973.6.peg.1981

80. Phosphatidylglycerol synthase (n-C12:0) (PGSA120), EC 2.7.8.5
   CDP-1,2-didodecanoylglycerol + Glycerol 3-phosphate -> CMP + H+ + Phosphatidylglycerophosphate (didodecanoyl, n-C12:0)  (cytosol)
   Genes: 553973.6.peg.2097